superpathway of L-serine and glycine biosynthesis I

Organism: Ruegeria pomeroyi DSS-3
Source: RPOM246200Cyc 24.0 (computationally predicted pathway/genome database)

Identifier: SER-GLYSYN-PWY
Pathway class: Amino Acid Biosynthesis
Sub-pathways: L-serine biosynthesis; glycine biosynthesis I
Evidence: computational

Steps:
[L-serine biosynthesis]
1. 3-phospho-D-glycerate + NAD+ => H+ + 3-phosphooxypyruvate + NADH (EC 1.1.1.95; PGLYCDEHYDROG-RXN)
   enzyme: phosphoglycerate dehydrogenase, encoded by SPO_RS16995
2. L-glutamate + 3-phosphooxypyruvate => O-phospho-L-serine + 2-oxoglutarate (EC 2.6.1.52; PSERTRANSAM-RXN)
   enzyme: phosphoserine aminotransferase, encoded by SPO_RS16990
3. O-phospho-L-serine + H2O => L-serine + phosphate (EC 3.1.3.3; RXN0-5114)
   enzyme: phosphoserine phosphatase SerB, encoded by SPO_RS16985, SPO_RS11990
[glycine biosynthesis I]
4. L-serine + a tetrahydrofolate <=> glycine + a 5,10-methylenetetrahydrofolate + H2O (EC 2.1.2.1; GLYOHMETRANS-RXN)
   enzyme: serine hydroxymethyltransferase, encoded by SPO_RS17880, glyA (SPO_RS08000), glyA (SPO_RS14910)

Genes (6): SPO_RS16995, SPO_RS16990, SPO_RS16985, SPO_RS11990, SPO_RS17880, glyA
